Carnitine metabolism in Pseudomonas taiwanensis

Class: Amine and polyamine metabolism. Proteins placed by automatic annotation (unreviewed entries).

Member: carnitine 3-dehydrogenase (EC 1.1.1.108). Genes: ICN73_05020 (A0A7L9GIV8)
  carnitine + NAD(+) = 3-dehydrocarnitine + NADH + H(+) [RHEA:19265]
